Organism: Emergomyces pasteurianus Ep9510. Proteins placed by automatic annotation (unreviewed entries).

Other members. Genes: AJ78_06956 (A0A1J9P712)

Pathway: S-adenosylmethioninamine biosynthesis (amine and polyamine biosynthesis) in Emergomyces pasteurianus Ep9510.
